# Folate biosynthesis - Endomicrobium proavitum
KEGG pathway epo00790
Organism: Endomicrobium proavitum (Prokaryotes > Bacteria > Elusimicrobiota > Endomicrobium)
Genes are placed on KEGG's reference pathway by orthology. The organism may not use every step.
Class: Metabolism > Metabolism of cofactors and vitamins

## PreQ1 biosynthesis, GTP => 7-Aminomethyl-7-deazaguanine (module M00988, complete in this genome)
1. GTP => Formamidopyrimidine nucleoside triphosphate. GTP + H2O <=> Formamidopyrimidine nucleoside triphosphate (R00428, EC 3.5.4.16). Catalysed by GTP cyclohydrolase IA: folE (Epro_0867).
2. Formamidopyrimidine nucleoside triphosphate => 2,5-Diaminopyrimidine nucleoside triphosphate. Formamidopyrimidine nucleoside triphosphate + H2O <=> 2,5-Diaminopyrimidine nucleoside triphosphate + Formate (R05046, EC 3.5.4.16). Catalysed by GTP cyclohydrolase IA: folE.
3. 2,5-Diaminopyrimidine nucleoside triphosphate <=> 2,5-Diamino-6-(5'-triphosphoryl-3',4'-trihydroxy-2'-oxopentyl)-amino-4-oxopyrimidine (R05048, EC 3.5.4.16). Catalysed by GTP cyclohydrolase IA: folE.
4. 2,5-Diamino-6-(5'-triphosphoryl-3',4'-trihydroxy-2'-oxopentyl)-amino-4-oxopyrimidine => 7,8-Dihydroneopterin 3'-triphosphate. 7,8-Dihydroneopterin 3'-triphosphate + H2O <=> 2,5-Diamino-6-(5'-triphosphoryl-3',4'-trihydroxy-2'-oxopentyl)-amino-4-oxopyrimidine (R04639, EC 3.5.4.16). Catalysed by GTP cyclohydrolase IA: folE.
5. 7,8-Dihydroneopterin 3'-triphosphate => 6-Carboxy-5,6,7,8-tetrahydropterin. 7,8-Dihydroneopterin 3'-triphosphate + H2O <=> 6-Carboxy-5,6,7,8-tetrahydropterin + Acetaldehyde + Triphosphate (R09959, EC 4.1.2.50). Catalysed by 6-pyruvoyltetrahydropterin/6-carboxytetrahydropterin synthase: ptpS (Epro_0005).
6. 6-Carboxy-5,6,7,8-tetrahydropterin => 7-Carboxy-7-carbaguanine. 6-Carboxy-5,6,7,8-tetrahydropterin <=> 7-Carboxy-7-carbaguanine + Ammonia (R10002, EC 4.3.99.3). Catalysed by 7-carboxy-7-deazaguanine synthase: Epro_0003.
7. 7-Carboxy-7-carbaguanine => 7-Cyano-7-carbaguanine. 2 ATP + Ammonia + 7-Carboxy-7-carbaguanine <=> 2 AMP + 2 Diphosphate + 7-Cyano-7-carbaguanine (R09978, EC 6.3.4.20). Catalysed by 7-cyano-7-deazaguanine synthase: queC (Epro_0004).
8. 7-Cyano-7-carbaguanine => 7-Aminomethyl-7-carbaguanine. 7-Aminomethyl-7-carbaguanine + 2 NADP+ <=> 7-Cyano-7-carbaguanine + 2 NADPH + 2 H+ (R07605, EC 1.7.1.13). Catalysed by 7-cyano-7-deazaguanine reductase: queF (Epro_0929).

## Further reactions
6-(Hydroxymethyl)-7,8-dihydropterin => 6-Hydroxymethyl-7,8-dihydropterin diphosphate. ATP + 6-(Hydroxymethyl)-7,8-dihydropterin <=> AMP + 6-Hydroxymethyl-7,8-dihydropterin diphosphate (R03503, EC 2.7.6.3). Catalysed by 2-amino-4-hydroxy-6-hydroxymethyldihydropteridine diphosphokinase: folK (Epro_0752).
6-(Hydroxymethyl)-7,8-dihydropterin => Dihydropteroate. 6-(Hydroxymethyl)-7,8-dihydropterin + 4-Aminobenzoate <=> Dihydropteroate + H2O (R03066, EC 2.5.1.15). Catalysed by dihydropteroate synthase: folP (Epro_0866).
6-Hydroxymethyl-7,8-dihydropterin diphosphate => Dihydropteroate. 6-Hydroxymethyl-7,8-dihydropterin diphosphate + 4-Aminobenzoate <=> Diphosphate + Dihydropteroate (R03067, EC 2.5.1.15). Catalysed by dihydropteroate synthase: folP.
Dihydropteroate => Dihydrofolate. ATP + Dihydropteroate + L-Glutamate <=> ADP + Orthophosphate + Dihydrofolate (R02237, EC 6.3.2.12, 6.3.2.17). Catalysed by dihydrofolate synthase / folylpolyglutamate synthase: folC (Epro_0428).
GTP => 2,5-Diamino-6-(5-phospho-D-ribosylamino)pyrimidin-4(3H)-one. GTP + 4 H2O <=> Formate + 2,5-Diamino-6-(5-phospho-D-ribosylamino)pyrimidin-4(3H)-one + 2 Orthophosphate (R00425, EC 3.5.4.25). Catalysed by 3,4-dihydroxy 2-butanone 4-phosphate synthase / GTP cyclohydrolase II: ribBA (Epro_0584).
7,8-Dihydroneopterin 3'-triphosphate => 6-Pyruvoyltetrahydropterin. 7,8-Dihydroneopterin 3'-triphosphate <=> 6-Pyruvoyltetrahydropterin + Triphosphate (R04286, EC 4.2.3.12). Catalysed by 6-pyruvoyltetrahydropterin/6-carboxytetrahydropterin synthase: ptpS.
Tetrahydrofolate <=> THF-L-glutamate. ATP + Tetrahydrofolate + L-Glutamate <=> ADP + Orthophosphate + THF-L-glutamate (R00942, EC 6.3.2.17). Catalysed by dihydrofolate synthase / folylpolyglutamate synthase: folC.
THF-polyglutamate <=> THF-polyglutamate. ATP + THF-polyglutamate(n) + L-Glutamate <=> ADP + Orthophosphate + THF-polyglutamate(n+1) (R04241, EC 6.3.2.17). Catalysed by dihydrofolate synthase / folylpolyglutamate synthase: folC.

## Modules complete in this genome
PreQ1 biosynthesis, GTP => 7-Aminomethyl-7-deazaguanine (M00988)
